UMP biosynthesis via salvage pathway in Nocardioides oleivorans

Class: Pyrimidine metabolism. Proteins placed by automatic annotation (unreviewed entries).

Sub-pathway: UMP from uracil
Step 1 of 1: uracil phosphoribosyltransferase (EC 2.4.2.9). Genes: upp (EUA93_07435, A0A4Q2RYL0)
  UMP + diphosphate = 5-phospho-alpha-D-ribose 1-diphosphate + uracil [RHEA:13017]
